# Nucleotide excision repair - Hydrogenophaga pseudoflava
KEGG pathway hpse03420
Organism: Hydrogenophaga pseudoflava (Prokaryotes > Bacteria > Betaproteobacteria > Hydrogenophaga)
Genes are placed on KEGG's reference pathway by orthology. The organism may not use every step.
Class: Genetic Information Processing > Replication and repair

Genes
* mfd (HPF_10275): Transcription-repair-coupling factor [K03723; EC 5.6.2.4]
* uvrA1 (HPF_20980): UvrABC system protein A [K03701]
* uvrA2 (HPF_22185): UvrABC system protein A [K03701]
* uvrB (HPF_14695): UvrABC system protein B [K03702]
* uvrC (HPF_09655): UvrABC system protein C [K03703]
* uvrD1 (HPF_09275): DNA helicase II [K03657; EC 5.6.2.4]
* recB (HPF_15875): RecBCD enzyme subunit RecB [K03657; EC 5.6.2.4]
* polA (HPF_09340): DNA polymerase I [K02335; EC 2.7.7.7]
* ligA4 (HPF_12055): DNA ligase [K01972; EC 6.5.1.2]
* HPF_05985: ATP-dependent DNA helicase DinG [K10844; EC 5.6.2.3]
